MapMan bin: Chromatin organisation > post-translational histone modification > histone arginine methylation > TDRD3-TOP3B methyl-arginine reader complex
Species: Elaeis guineensis
Database: MapMan bin assignment (PLAZA 5.0)
Identifier: 12.3.4.3
Parent bin: Chromatin organisation > post-translational histone modification > histone arginine methylation
Child terms with annotated genes: Chromatin organisation > post-translational histone modification > histone arginine methylation > TDRD3-TOP3B methyl-arginine reader complex > reader component TDRD3 (1); Chromatin organisation > post-translational histone modification > histone arginine methylation > TDRD3-TOP3B methyl-arginine reader complex > topoisomerase component TOP3b (2)

Chromatin organisation > post-translational histone modification > histone arginine methylation > TDRD3-TOP3B methyl-arginine reader complex > reader component TDRD3 (1):
- p5.00_sc00039_p0047

Chromatin organisation > post-translational histone modification > histone arginine methylation > TDRD3-TOP3B methyl-arginine reader complex > topoisomerase component TOP3b (2):
p5.00_sc00246_p0017 p5.00_sc00246_p0016
